A KEGG organism pathway
Organism: Bacteroides faecis (Prokaryotes > Bacteria > Bacteroidota > Bacteroides)
Derived from the reference map by orthology, which does not show that the pathway is active here.
Only part of this genome's gene assignments is listed here.

[Reaction sequence 1 (genes listed for only part of it)]
1. GTP => Formamidopyrimidine nucleoside triphosphate. GTP + H2O <=> Formamidopyrimidine nucleoside triphosphate (R00428, EC 3.5.4.16). Catalysed by GTP cyclohydrolase IA: folE (K6V30_08100).
2. Formamidopyrimidine nucleoside triphosphate => 2,5-Diaminopyrimidine nucleoside triphosphate. Formamidopyrimidine nucleoside triphosphate + H2O <=> 2,5-Diaminopyrimidine nucleoside triphosphate + Formate (R05046, EC 3.5.4.16). Catalysed by GTP cyclohydrolase IA: folE.
3. 2,5-Diaminopyrimidine nucleoside triphosphate <=> 2,5-Diamino-6-(5'-triphosphoryl-3',4'-trihydroxy-2'-oxopentyl)-amino-4-oxopyrimidine (R05048, EC 3.5.4.16). Catalysed by GTP cyclohydrolase IA: folE.
4. 2,5-Diamino-6-(5'-triphosphoryl-3',4'-trihydroxy-2'-oxopentyl)-amino-4-oxopyrimidine => 7,8-Dihydroneopterin 3'-triphosphate. 7,8-Dihydroneopterin 3'-triphosphate + H2O <=> 2,5-Diamino-6-(5'-triphosphoryl-3',4'-trihydroxy-2'-oxopentyl)-amino-4-oxopyrimidine (R04639, EC 3.5.4.16). Catalysed by GTP cyclohydrolase IA: folE.
5. 7,8-Dihydroneopterin 3'-triphosphate => Dihydroneopterin phosphate. Reaction R04638.
6. Dihydroneopterin phosphate => 7,8-Dihydroneopterin. Reaction R04621.
* Alternative to steps 5-6: 7,8-Dihydroneopterin 3'-triphosphate => 7,8-Dihydroneopterin. 7,8-Dihydroneopterin 3'-triphosphate + 3 H2O <=> 7,8-Dihydroneopterin + 3 Orthophosphate (R04620, EC 3.1.3.1). Catalysed by alkaline phosphatase: K6V30_06915.
7. 7,8-Dihydroneopterin => 6-(Hydroxymethyl)-7,8-dihydropterin. 7,8-Dihydroneopterin <=> Glycolaldehyde + 6-(Hydroxymethyl)-7,8-dihydropterin (R03504, EC 4.1.2.25). Catalysed by 7,8-dihydroneopterin aldolase/epimerase/oxygenase: folB (K6V30_00470).
8. 6-(Hydroxymethyl)-7,8-dihydropterin => 6-Hydroxymethyl-7,8-dihydropterin diphosphate. ATP + 6-(Hydroxymethyl)-7,8-dihydropterin <=> AMP + 6-Hydroxymethyl-7,8-dihydropterin diphosphate (R03503, EC 2.7.6.3). Catalysed by 2-amino-4-hydroxy-6-hydroxymethyldihydropteridine diphosphokinase: folK (K6V30_04645), K6V30_15735.
9. From the product of step 7: 6-(Hydroxymethyl)-7,8-dihydropterin => Dihydropteroate. 6-(Hydroxymethyl)-7,8-dihydropterin + 4-Aminobenzoate <=> Dihydropteroate + H2O (R03066, EC 2.5.1.15). Catalysed by dihydropteroate synthase: folP (K6V30_06705).
10. From the product of step 8: 6-Hydroxymethyl-7,8-dihydropterin diphosphate => Dihydropteroate. 6-Hydroxymethyl-7,8-dihydropterin diphosphate + 4-Aminobenzoate <=> Diphosphate + Dihydropteroate (R03067, EC 2.5.1.15). Catalysed by dihydropteroate synthase: folP.
11. Dihydropteroate => Dihydrofolate. ATP + Dihydropteroate + L-Glutamate <=> ADP + Orthophosphate + Dihydrofolate (R02237, EC 6.3.2.12, 6.3.2.17). Catalysed by dihydrofolate synthase / folylpolyglutamate synthase: K6V30_19810.
12. Dihydrofolate <=> Tetrahydrofolate. Tetrahydrofolate + NAD+ <=> Dihydrofolate + NADH + H+ (R00936, EC 1.5.1.3). Catalysed by dihydrofolate reductase: K6V30_24640. Alternatively: Tetrahydrofolate + NADP+ <=> Dihydrofolate + NADPH + H+ (R00939, EC 1.5.1.3). Catalysed by dihydrofolate reductase: K6V30_24640.

[Reaction sequence 2]
1. GTP => Formamidopyrimidine nucleoside triphosphate. Reaction R00428 (folE), as in step 1 of reaction sequence 1.
2. Formamidopyrimidine nucleoside triphosphate => 2,5-Diaminopyrimidine nucleoside triphosphate. Reaction R05046 (folE), as in step 2 of reaction sequence 1.
3. 2,5-Diaminopyrimidine nucleoside triphosphate => 2,5-Diamino-6-(5'-triphosphoryl-3',4'-trihydroxy-2'-oxopentyl)-amino-4-oxopyrimidine. Reaction R05048 (folE), as in step 3 of reaction sequence 1.
4. 2,5-Diamino-6-(5'-triphosphoryl-3',4'-trihydroxy-2'-oxopentyl)-amino-4-oxopyrimidine => 7,8-Dihydroneopterin 3'-triphosphate. Reaction R04639 (folE), as in step 4 of reaction sequence 1.
5. 7,8-Dihydroneopterin 3'-triphosphate => 6-Carboxy-5,6,7,8-tetrahydropterin. 7,8-Dihydroneopterin 3'-triphosphate + H2O <=> 6-Carboxy-5,6,7,8-tetrahydropterin + Acetaldehyde + Triphosphate (R09959, EC 4.1.2.50). Catalysed by 6-pyruvoyltetrahydropterin/6-carboxytetrahydropterin synthase: K6V30_10720.
6. 6-Carboxy-5,6,7,8-tetrahydropterin => 7-Carboxy-7-carbaguanine. 6-Carboxy-5,6,7,8-tetrahydropterin <=> 7-Carboxy-7-carbaguanine + Ammonia (R10002, EC 4.3.99.3). Catalysed by 7-carboxy-7-deazaguanine synthase: K6V30_10725.
7. 7-Carboxy-7-carbaguanine => 7-Cyano-7-carbaguanine. 2 ATP + Ammonia + 7-Carboxy-7-carbaguanine <=> 2 AMP + 2 Diphosphate + 7-Cyano-7-carbaguanine (R09978, EC 6.3.4.20). Catalysed by 7-cyano-7-deazaguanine synthase: queC (K6V30_21365).
8. 7-Cyano-7-carbaguanine => 7-Aminomethyl-7-carbaguanine. 7-Aminomethyl-7-carbaguanine + 2 NADP+ <=> 7-Cyano-7-carbaguanine + 2 NADPH + 2 H+ (R07605, EC 1.7.1.13). Catalysed by 7-cyano-7-deazaguanine reductase: queF (K6V30_21360).

[Further reactions]
* GTP => 2,5-Diamino-6-(5-phospho-D-ribosylamino)pyrimidin-4(3H)-one. GTP + 4 H2O <=> Formate + 2,5-Diamino-6-(5-phospho-D-ribosylamino)pyrimidin-4(3H)-one + 2 Orthophosphate (R00425, EC 3.5.4.25). Catalysed by 3,4-dihydroxy 2-butanone 4-phosphate synthase / GTP cyclohydrolase II: K6V30_01685.
* 7,8-Dihydroneopterin 3'-triphosphate => 6-Pyruvoyltetrahydropterin. 7,8-Dihydroneopterin 3'-triphosphate <=> 6-Pyruvoyltetrahydropterin + Triphosphate (R04286, EC 4.2.3.12). Catalysed by 6-pyruvoyltetrahydropterin/6-carboxytetrahydropterin synthase: K6V30_10720.
* 7,8-Dihydroneopterin => 7,8-Dihydroxanthopterin. 7,8-Dihydroneopterin + Oxygen <=> 7,8-Dihydroxanthopterin + Formate + Glycolaldehyde (R11037, EC 1.13.11.81). Catalysed by 7,8-dihydroneopterin aldolase/epimerase/oxygenase: folB.
* 7,8-Dihydroneopterin <=> 7,8-Dihydromonapterin (R11073, EC 5.1.99.8). Catalysed by 7,8-dihydroneopterin aldolase/epimerase/oxygenase: folB.
* 4-(beta-D-Ribofuranosyl)aniline 5'-phosphate + 6-Hydroxymethyl-7,8-dihydropterin diphosphate => N-[(7,8-Dihydropterin-6-yl)methyl]-4-(beta-D-ribofuranosyl)aniline 5'-phosphate. 6-Hydroxymethyl-7,8-dihydropterin diphosphate + 4-(beta-D-Ribofuranosyl)aniline 5'-phosphate <=> N-[(7,8-Dihydropterin-6-yl)methyl]-4-(beta-D-ribofuranosyl)aniline 5'-phosphate + Diphosphate (R10339, EC 2.5.1.105). Catalysed by 7,8-dihydropterin-6-yl-methyl-4-(beta-D-ribofuranosyl)aminobenzene 5'-phosphate synthase: K6V30_20295.
* Dihydrofolate <=> Folate. Dihydrofolate + NAD+ <=> Folate + NADH + H+ (R02235, EC 1.5.1.3). Catalysed by dihydrofolate reductase: K6V30_24640.
* Folate => Tetrahydrofolate. Tetrahydrofolate + 2 NAD+ <=> Folate + 2 NADH + 2 H+ (R00937, EC 1.5.1.3). Catalysed by dihydrofolate reductase: K6V30_24640.
* Tetrahydrofolate <=> THF-L-glutamate. ATP + Tetrahydrofolate + L-Glutamate <=> ADP + Orthophosphate + THF-L-glutamate (R00942, EC 6.3.2.17). Catalysed by dihydrofolate synthase / folylpolyglutamate synthase: K6V30_19810.
* Folate => Tetrahydrofolate. Tetrahydrofolate + 2 NADP+ <=> Folate + 2 NADPH + 2 H+ (R00940, EC 1.5.1.3). Catalysed by dihydrofolate reductase: K6V30_24640.
* Dihydrofolate <=> Folate. Dihydrofolate + NADP+ <=> Folate + NADPH + H+ (R02236, EC 1.5.1.3). Catalysed by dihydrofolate reductase: K6V30_24640.
* 7,8-Dihydrobiopterin => Tetrahydrobiopterin. Tetrahydrobiopterin + NADP+ <=> 7,8-Dihydrobiopterin + NADPH + H+ (R11765, EC 1.5.1.3). Catalysed by dihydrofolate reductase: K6V30_24640.
* Chorismate => 4-Amino-4-deoxychorismate. Chorismate + L-Glutamine <=> 4-Amino-4-deoxychorismate + L-Glutamate (R01716, EC 2.6.1.85). Catalysed by para-aminobenzoate synthetase component I: K6V30_15795.
* 4-Amino-4-deoxychorismate => 4-Aminobenzoate. 4-Amino-4-deoxychorismate <=> 4-Aminobenzoate + Pyruvate (R05553, EC 4.1.3.38). Catalysed by 4-amino-4-deoxychorismate lyase: K6V30_15800.
* THF-polyglutamate <=> THF-polyglutamate. ATP + THF-polyglutamate(n) + L-Glutamate <=> ADP + Orthophosphate + THF-polyglutamate(n+1) (R04241, EC 6.3.2.17). Catalysed by dihydrofolate synthase / folylpolyglutamate synthase: K6V30_19810.

The pathway described above: Folate biosynthesis - Bacteroides faecis
KEGG pathway bfe00790
Class: Metabolism > Metabolism of cofactors and vitamins

[Modules complete in this genome]
* Tetrahydrofolate biosynthesis, GTP => THF (M00126)
* PreQ1 biosynthesis, GTP => 7-Aminomethyl-7-deazaguanine (M00988)
